DNA replication in Sarcoptes scabiei

Class: Genetic information processing. Proteins placed by automatic annotation (unreviewed entries).

Member: ribonucleoside-diphosphate reductase (EC 1.17.4.1). Genes: SSS_1477 (A0A834R7D3)
  a 2'-deoxyribonucleoside 5'-diphosphate + [thioredoxin]-disulfide + H2O = a ribonucleoside 5'-diphosphate + [thioredoxin]-dithiol [RHEA:23252]
